Transport, Outer Membrane in Hyphomicrobium denitrificans ATCC 51888
Subsystem of EMBL GEMs Hyphomicrobium denitrificans ATCC 51888, a genome-scale metabolic model of Hyphomicrobium denitrificans ATCC 51888. It holds 20 reactions and 6 genes.
The model file names no subsystems; reactions are grouped by the subsystem or pathway that their identifiers have in BiGG, VMH, KEGG or MetaCyc, so a group may be only a fragment of its pathway.

reaction | equation | compartment | EC | gene rule | PMID
4-Hydroxybenzoate transport (extracellular) | 4-Hydroxybenzoate [extracellular space] <-> 4-Hydroxybenzoate [periplasm] | several | - | WP_013216694.1 or WP_013217327.1 | -
Arsenate transporter (extracellular to periplasm) | Arsenate [extracellular space] <-> Arsenate [periplasm] | several | - | WP_013216694.1 or WP_013217327.1 | -
Cromate transport via diffusion (extracellular to periplasm) | Chromate [extracellular space] <-> Chromate [periplasm] | several | - | WP_013216694.1 or WP_013217327.1 | -
Fatty acid (dodecanoate) transport via facilitated irreversible diffusion (extracellular to periplasm) | Dodecanoate (n-C12:0) [extracellular space] -> Dodecanoate (n-C12:0) [periplasm] | several | - | WP_013215592.1 | -
Fe-enterobactin transport via ton system (extracellular) | Fe-enterobactin [extracellular space] + H+ [periplasm] -> H+ [cytosol] + Fe-enterobactin [periplasm] | several | - | - | -
Guanine transport via diffusion (extracellular to periplasm) | Guanine [extracellular space] <-> Guanine [periplasm] | several | - | WP_013216694.1 or WP_013217327.1 | -
Hexadecanoate transport via facilitated irreversible diffusion (extracellular to periplasm) | Hexadecanoate (n-C16:0) [extracellular space] -> Hexadecanoate (n-C16:0) [periplasm] | several | - | WP_013215592.1 | -
Hexadecenoate transport via facilitated irreversible diffusion (extracellular to periplasm) | Hexadecenoate (n-C16:1) [extracellular space] -> Hexadecenoate (n-C16:1) [periplasm] | several | - | WP_013215592.1 | -
Isobutyrate transport via diffusion (extracellular to periplasm) | Isobutyrate [extracellular space] <-> Isobutyrate [periplasm] | several | - | WP_013216694.1 or WP_013217327.1 | -
KDO(2)-lipid IV A transport via vector (periplasm to extracellular) | KDO(2)-lipid IV(A) [periplasm] -> KDO(2)-lipid IV(A) [extracellular space] | several | - | - | -
Octadecanoate transport via facilitated irreversible diffusion (extracellular to periplasm) | Octadecanoate (n-C18:0) [extracellular space] -> Octadecanoate (n-C18:0) [periplasm] | several | - | WP_013215592.1 | -
Octadecenoate (n-C18:1) transport via facilitated irreversible diffusion (extracellular to periplasm) | Octadecenoate (n-C18:1) [extracellular space] -> Octadecenoate (n-C18:1) [periplasm] | several | - | WP_013215592.1 | -
Oxalate:Formate antiporter (extracellular to periplasm) | Oxalate [extracellular space] <-> Oxalate [periplasm] | several | - | WP_013216694.1 or WP_013217327.1 | -
Toluene  outer membrane porin transport | Toluene [extracellular space] <-> Toluene [periplasm] | several | - | WP_013216694.1 or WP_013217327.1 | -
Tetradecanoate transport via facilitated irreversible diffusion (extracellular to periplasm) | Tetradecanoate (n-C14:0) [extracellular space] -> Tetradecanoate (n-C14:0) [periplasm] | several | - | WP_013215592.1 | -
Tetradecenoate transport via facilitated irreversible diffusion (extracellular to periplasm) | Tetradecenoate (n-C14:1) [extracellular space] -> Tetradecenoate (n-C14:1) [periplasm] | several | - | WP_013215592.1 | -
Novobiocin transport via diffusion (extracellular to periplasm) | Novobiocin [extracellular space] <-> Novobiocin [periplasm] | several | - | none (spontaneous) | -
Novobiocin transport via TolC system | H+ [periplasm] + Novobiocin [periplasm] -> H+ [cytosol] + Novobiocin [extracellular space] | several | - | WP_013214831.1 and WP_013214832.1 and WP_013215274.1 | -
Rifampin transport via diffusion (extracellular to periplasm) | Rifampin [extracellular space] <-> Rifampin [periplasm] | several | - | none (spontaneous) | -
Rifampin transport via TolC system | H+ [periplasm] + Rifampin [periplasm] -> H+ [cytosol] + Rifampin [extracellular space] | several | - | WP_013214831.1 and WP_013214832.1 and WP_013215274.1 | -